L-rhamnose metabolism in Hafnia alvei FB1

Class: Carbohydrate metabolism. Proteins placed by automatic annotation (unreviewed entries).

Member: L-rhamnose mutarotase (EC 5.1.3.32). Genes: rhaM (AT03_06305, A0A097QZZ0)
  alpha-L-rhamnose = beta-L-rhamnose [RHEA:25584]
